Proteasome - Plasmodium yoelii
KEGG pathway pyo03050
Organism: Plasmodium yoelii (Eukaryotes > Protists > Alveolates > Apicomplexans)
Derived from the reference map by orthology, which does not show that the pathway is active here.
Class: Genetic Information Processing > Folding, sorting and degradation

The proteasome is a protein-destroying apparatus involved in many essential cellular functions, such as regulation of cell cycle, cell differentiation, signal transduction pathways, antigen processing for appropriate immune responses, stress signaling, inflammatory responses, and apoptosis. It is capable of degrading a variety of cellular proteins in a rapid and timely fashion and most substrate proteins are modified by ubiquitin before their degradation by the proteasome. The proteasome is a large protein complex consisting of a proteolytic core called the 20S particle and ancillary factors that regulate its activity in various ways. The most common form is the 26S proteasome containing one 20S core particle and two 19S regulatory particles that enable the proteasome to degrade ubiquitinated proteins by an ATP-dependent mechanism. Another form is the immunoproteasome containing two 11S regulatory particles, PA28 alpha and PA28 beta, which are induced by interferon gamma under the conditions of intensified immune response. Other regulatory particles include PA28 gamma and PA200. Although PA28 gamma also belongs to a family of activators of the 20S proteasome, it is localized within the nucleus and forms a homoheptamer. PA28 gamma has been implicated in the regulation of cell cycle progression and apoptosis. PA200 has been identified as a large nuclear protein that stimulates proteasomal hydrolysis of peptides.

## Genes
* PY17X_1357000: uncharacterized protein [K03033]
* PY17X_0810600: uncharacterized protein [K06693]
* PY17X_0503200: 26S proteasome regulatory subunit p55, putative [K03035]
* PY17X_1042100: 26S proteasome regulatory subunit RPN6, putative [K03036]
* PY17X_0920700: 26S proteasome regulatory subunit RPN7, putative [K03037]
* PY17X_0817200: 26s proteasome regulatory subunit s12 [K03038]
* PY17X_0515500: 26S proteasome regulatory subunit RPN9, putative [K03039]
* PY17X_1145300: 26S proteasome regulatory subunit RPN11, putative [K03030]
* PY17X_0412800: 26S proteasome regulatory subunit RPN12, putative [K03031]
* PY17X_0622000: conserved Plasmodium protein, unknown function [K10881]
* PY17X_1226100: 26S proteasome regulatory subunit RPN10, putative [K03029]
* PY17X_0304200: uncharacterized protein [K03028]
* PY17X_1334400: uncharacterized protein [K03032]
* PY17X_1031100: 26S proteasome regulatory subunit RPN13, putative [K06691]
* PY17X_1411800: 26S protease regulatory subunit 7, putative [K03061]
* PY17X_1209800: 26S proteasome subunit 4 protein [K03062]
* PY17X_1464400: uncharacterized protein [K03066]
* PY17X_1406600: 26s protease regulatory subunit s10b [K03064]
* PY17X_0919400: 26s protease regulatory subunit 6a [K03065]
* PY17X_0715800: 26S protease regulatory subunit 6B, putative [K03063]
* PY17X_0812400: proteasome activator pa28 subunit beta [K06697]
* PY17X_1226300: proteasome subunit alpha type-6, putative [K02730; EC 3.4.25.1]
* PY17X_0108700: proteasome subunit alpha type-2, putative [K02726; EC 3.4.25.1]
* PY17X_1131800: proteasome subunit alpha type-4, putative [K02728; EC 3.4.25.1]
* PY17X_1131900: multicatalytic endopeptidase Y13180 [K02731; EC 3.4.25.1]
* PY17X_0212900: proteasome subunit alpha type-5, putative [K02729; EC 3.4.25.1]
* PY17X_1305000: proteasome subunit alpha type-1, putative [K02725; EC 3.4.25.1]
* PY17X_0811400: proteasome subunit alpha type-3, putative [K02727; EC 3.4.25.1]
* PY17X_0836000: proteasome subunit beta [K02738; EC 3.4.25.1]
* PY17X_1348000: proteasome subunit beta type-7, putative [K02739; EC 3.4.25.1]
* PY17X_0206800: proteasome subunit beta type-3, putative [K02735; EC 3.4.25.1]
* PY17X_1338800: proteasome subunit beta type-2, putative [K02734; EC 3.4.25.1]
* PY17X_1213000: proteasome subunit beta type-5, putative [K02737; EC 3.4.25.1]
* PY17X_1236500: proteasome subunit beta type-1, putative [K02732; EC 3.4.25.1]
* PY17X_1230000: proteasome subunit beta [K02736; EC 3.4.25.1]

## Related pathways
* Ubiquitin mediated proteolysis
